Type IV secretion system in Serratia marcescens sub marcescens Db11

Genome GCF_000513215.1 (Gammaproteobacteria); 1 of 18 orthologous groups present.

- TraF, Type IV secretion/DNA transfer system protease TraF (COG4959): SMDB11_RS15130 (WP_015378805.1, 325 aa)
Not found in this genome: VirB1 (COG6031), VirB2 (COG3838), VirB3 (COG3702), VirB4 (COG3451), VirB5 (COG6032), VirB6 (COG3704), VirB7 (COG6033), VirB8 (COG3736), VirB9 (COG3504), VirB10 (COG2948), VirB11 (COG0630), VirD2 (COG3843), VirD4 (COG3505), VirJ (COG3946), TrbD (COG5268), TrbF (COG3701), TrbL (COG3846)
